Pathway: Cysteine and methionine metabolism - Thalassomonas actiniarum
KEGG pathway tact00270
Organism: Thalassomonas actiniarum (Prokaryotes > Bacteria > other Gammaproteobacteria > Thalassomonas)
Projected from a reference pathway through KEGG orthologs, so not all of it need apply to this organism.
Class: Metabolism > Amino acid metabolism

Cysteine and methionine are sulfur-containing amino acids. Cysteine is synthesized from serine through different pathways in different organism groups. In bacteria and plants, cysteine is converted from serine (via acetylserine) by transfer of hydrogen sulfide. In animals, methionine-derived homocysteine is used as sulfur source and its condensation product with serine (cystathionine) is converted to cysteine. Cysteine is metabolized to pyruvate in multiple routes. Methionine is an essential amino acid, which animals cannot synthesize. In bacteria and plants, methionine is synthesized from aspartate. S-Adenosylmethionine (SAM), synthesized from methionine and ATP, is a methyl group donor in many important transfer reactions including DNA methylation for regulation of gene expression. SAM may also be used to regenerate methionine in the methionine salvage pathway.

## Methionine biosynthesis, aspartate => homoserine => methionine (module M00017, complete in this genome)
(1) L-Aspartate => 4-Phospho-L-aspartate. ATP + L-Aspartate <=> ADP + 4-Phospho-L-aspartate (R00480, EC 2.7.2.4). Catalysed by aspartate kinase: lysC (SG35_015535), SG35_023030; bifunctional aspartokinase / homoserine dehydrogenase 1: thrA (SG35_004255); bifunctional aspartokinase / homoserine dehydrogenase 2: metL (SG35_003220).
(2) 4-Phospho-L-aspartate => L-Aspartate 4-semialdehyde. L-Aspartate 4-semialdehyde + Orthophosphate + NADP+ <=> 4-Phospho-L-aspartate + NADPH + H+ (R02291, EC 1.2.1.11). Catalysed by aspartate-semialdehyde dehydrogenase: SG35_009615.
(3) L-Aspartate 4-semialdehyde <=> L-Homoserine. L-Homoserine + NAD+ <=> L-Aspartate 4-semialdehyde + NADH + H+ (R01773, EC 1.1.1.3). Catalysed by bifunctional aspartokinase / homoserine dehydrogenase 1: thrA; bifunctional aspartokinase / homoserine dehydrogenase 2: metL. Alternatively: L-Homoserine + NADP+ <=> L-Aspartate 4-semialdehyde + NADPH + H+ (R01775, EC 1.1.1.3). Catalysed by bifunctional aspartokinase / homoserine dehydrogenase 1: thrA; bifunctional aspartokinase / homoserine dehydrogenase 2: metL.
(4) L-Homoserine <=> O-Succinyl-L-homoserine. Succinyl-CoA + L-Homoserine <=> CoA + O-Succinyl-L-homoserine (R01777, EC 2.3.1.46). Catalysed by homoserine O-succinyltransferase/O-acetyltransferase: metA (SG35_005235).
(5) O-Succinyl-L-homoserine => L-Cystathionine. O-Succinyl-L-homoserine + L-Cysteine <=> L-Cystathionine + Succinate (R03260, EC 2.5.1.48). Catalysed by cystathionine gamma-synthase: metB (SG35_003215).
(6) From the product of step 3: L-Homoserine => O-Phospho-L-homoserine. ATP + L-Homoserine <=> ADP + O-Phospho-L-homoserine (R01771, EC 2.7.1.39). Catalysed by homoserine kinase: thrB (SG35_004260).
(7) O-Phospho-L-homoserine => L-Cystathionine. Reaction R13363. No gene is listed for this step.
(8) L-Cystathionine => L-Homocysteine. L-Cystathionine + H2O <=> L-Homocysteine + Ammonia + Pyruvate (R01286, EC 4.4.1.13). Catalysed by cysteine-S-conjugate beta-lyase: SG35_012240, SG35_017925.
(9) L-Homocysteine => L-Methionine. 5-Methyltetrahydrofolate + L-Homocysteine <=> Tetrahydrofolate + L-Methionine (R00946, EC 2.1.1.13). Catalysed by 5-methyltetrahydrofolate--homocysteine methyltransferase: metH (SG35_005240). Alternatively: 5-Methyltetrahydropteroyltri-L-glutamate + L-Homocysteine <=> Tetrahydropteroyltri-L-glutamate + L-Methionine (R04405, EC 2.1.1.14). Catalysed by 5-methyltetrahydropteroyltriglutamate--homocysteine methyltransferase: metE (SG35_024230), SG35_002750.

## Cysteine biosynthesis, serine => cysteine (module M00021, complete in this genome)
(1) L-Serine <=> O-Acetyl-L-serine. L-Serine + Acetyl-CoA <=> O-Acetyl-L-serine + CoA (R00586, EC 2.3.1.30). Catalysed by serine O-acetyltransferase: SG35_002020, cysE (SG35_006505).
(2) O-Acetyl-L-serine + Hydrogen sulfide => L-Cysteine. O-Acetyl-L-serine + Hydrogen sulfide <=> L-Cysteine + Acetate (R00897, EC 2.5.1.47). Catalysed by cysteine synthase: cysK (SG35_010695).

## Methionine degradation (module M00035, partly present)
(1) L-Methionine => S-Adenosyl-L-methionine. Orthophosphate + Diphosphate + S-Adenosyl-L-methionine <=> ATP + L-Methionine + H2O (R00177, EC 2.5.1.6). Catalysed by S-adenosylmethionine synthetase: SG35_021835.
(2) S-Adenosyl-L-methionine => S-Adenosyl-L-homocysteine. S-Adenosyl-L-methionine + DNA cytosine <=> S-Adenosyl-L-homocysteine + 5-Methylcytosine in DNA (R04858, EC 2.1.1.37). Catalysed by DNA (cytosine-5)-methyltransferase 1: SG35_008975.
(3) S-Adenosyl-L-homocysteine => L-Homocysteine. Reaction R00192. No gene is listed for this step.
(4) L-Serine + L-Homocysteine => L-Cystathionine. Reaction R01290. No gene is listed for this step.

## Further reactions
* S-Adenosyl-L-methionine => S-Adenosylmethioninamine. S-Adenosyl-L-methionine + H+ <=> S-Adenosylmethioninamine + CO2 (R00178, EC 4.1.1.50). Catalysed by S-adenosylmethionine decarboxylase: SG35_017440.
* S-Adenosylmethioninamine => 5'-Methylthioadenosine. S-Adenosylmethioninamine + Putrescine <=> 5'-Methylthioadenosine + Spermidine (R01920, EC 2.5.1.16). Catalysed by spermidine synthase: SG35_026120, SG35_006175.
* 5'-Methylthioadenosine => 5-Methylthio-D-ribose. 5'-Methylthioadenosine + H2O <=> Adenine + 5-Methylthio-D-ribose (R01401, EC 3.2.2.9). Catalysed by adenosylhomocysteine nucleosidase: mtnN (SG35_003050).
* 5'-Methylthioadenosine => S-Methyl-5-thio-D-ribose 1-phosphate. 5'-Methylthioadenosine + Orthophosphate <=> Adenine + S-Methyl-5-thio-D-ribose 1-phosphate (R01402, EC 2.4.2.28). Catalysed by purine-nucleoside/S-methyl-5'-thioadenosine phosphorylase / adenosine deaminase: pgeF (SG35_022130).
* S-Adenosyl-L-homocysteine => S-Ribosyl-L-homocysteine. S-Adenosyl-L-homocysteine + H2O <=> S-Ribosyl-L-homocysteine + Adenine (R00194, EC 3.2.2.9). Catalysed by adenosylhomocysteine nucleosidase: mtnN.
* L-Methionine => Methanethiol. L-Methionine + H2O <=> Methanethiol + Ammonia + 2-Oxobutanoate (R00654, EC 4.4.1.11). Catalysed by methionine-gamma-lyase: megL (SG35_022060), SG35_030105.
* Methanethiol => L-Methionine. O-Acetyl-L-homoserine + Methanethiol <=> L-Methionine + Acetate (R00651, EC 2.5.1.49). Catalysed by O-acetylhomoserine (thiol)-lyase: SG35_026295.
* L-Homoserine => O-Acetyl-L-homoserine. Acetyl-CoA + L-Homoserine <=> CoA + O-Acetyl-L-homoserine (R01776, EC 2.3.1.31). Catalysed by homoserine O-succinyltransferase/O-acetyltransferase: metA.
* O-Acetyl-L-homoserine => L-Homocysteine. O-Acetyl-L-homoserine + Hydrogen sulfide <=> L-Homocysteine + Acetate (R01287, EC 2.5.1.49). Catalysed by O-acetylhomoserine (thiol)-lyase: SG35_026295.
* O-Acetyl-L-homoserine => L-Homocysteine. O-Acetyl-L-homoserine + Thiosulfate + Thioredoxin + H+ <=> L-Homocysteine + Sulfite + Thioredoxin disulfide + Acetate (R02026). Catalysed by cystathionine gamma-synthase: metB; O-acetylhomoserine (thiol)-lyase: SG35_026295.
* O-Acetyl-L-homoserine => L-Cystathionine. O-Acetyl-L-homoserine + L-Cysteine <=> L-Cystathionine + Acetate (R03217, EC 2.5.1.48). Catalysed by cystathionine gamma-synthase: metB.
* O-Succinyl-L-homoserine => 2-Oxobutanoate. O-Succinyl-L-homoserine + H2O <=> 2-Oxobutanoate + Succinate + Ammonia (R00999, EC 2.5.1.48). Catalysed by cystathionine gamma-synthase: metB.
* 2-Oxobutanoate <=> (S)-2-Aminobutanoate. (S)-2-Aminobutanoate + 2-Oxoglutarate <=> 2-Oxobutanoate + L-Glutamate (R10991, EC 2.6.1.42). Catalysed by branched-chain amino acid aminotransferase: SG35_027805.
* (S)-2-Aminobutanoate => gamma-L-Glutamyl-L-2-aminobutyrate. ATP + L-Glutamate + (S)-2-Aminobutanoate <=> ADP + Orthophosphate + gamma-L-Glutamyl-L-2-aminobutyrate (R10993, EC 6.3.2.2). Catalysed by glutamate---cysteine ligase: SG35_005720.
* gamma-L-Glutamyl-L-2-aminobutyrate => Ophthalmate. ATP + gamma-L-Glutamyl-L-2-aminobutyrate + Glycine <=> ADP + Orthophosphate + Ophthalmate (R10994, EC 6.3.2.3). Catalysed by glutathione synthase: gshB (SG35_019335), gshB (SG35_021845).
* O-Succinyl-L-homoserine => L-Homocysteine. O-Succinyl-L-homoserine + Hydrogen sulfide <=> L-Homocysteine + Succinate (R01288, EC 2.5.1.48). Catalysed by cystathionine gamma-synthase: metB.
* L-Cysteine <=> Pyruvate. L-Cysteine + H2O <=> Hydrogen sulfide + Pyruvate + Ammonia (R00782, EC 4.4.1.13). Catalysed by cysteine-S-conjugate beta-lyase: SG35_012240, SG35_017925.
* 3-Sulfino-L-alanine => 3-Sulfinylpyruvate. 3-Sulfino-L-alanine + 2-Oxoglutarate <=> 3-Sulfinylpyruvate + L-Glutamate (R02619, EC 2.6.1.1). Catalysed by aspartate aminotransferase: SG35_027655.
* Mercaptopyruvate => Pyruvate. Mercaptopyruvate + Thioredoxin <=> Hydrogen sulfide + Pyruvate + Thioredoxin disulfide (R03105, EC 2.8.1.2). Catalysed by thiosulfate/3-mercaptopyruvate sulfurtransferase: SG35_024165.
* L-Cysteine <=> Mercaptopyruvate. L-Cysteine + 2-Oxoglutarate <=> Mercaptopyruvate + Glutamate (R00896, EC 2.6.1.1). Catalysed by aspartate aminotransferase: SG35_027655.
* L-Cysteate <=> 3-Sulfopyruvate. L-Cysteate + 2-Oxoglutarate <=> 3-Sulfopyruvate + L-Glutamate (R02433, EC 2.6.1.1). Catalysed by aspartate aminotransferase: SG35_027655.
* L-Cysteate => HSO3- + Pyruvate. L-Cysteate + H2O <=> Pyruvate + HSO3- + Ammonia (R07634, EC 4.4.1.25). Catalysed by L-cysteate sulfo-lyase: SG35_013445.
* L-Cystine => Thiocysteine. L-Cystine + H2O <=> Pyruvate + Ammonia + Thiocysteine (R02408, EC 4.4.1.13). Catalysed by cysteine-S-conjugate beta-lyase: SG35_012240, SG35_017925.
* L-Serine => Dehydroalanine. L-Serine <=> Dehydroalanine + H2O (R00590, EC 4.3.1.17). Catalysed by L-serine dehydratase: SG35_018550.
* O-Phospho-L-serine <=> 3-Phosphonooxypyruvate. O-Phospho-L-serine + 2-Oxoglutarate <=> 3-Phosphonooxypyruvate + L-Glutamate (R04173, EC 2.6.1.52). Catalysed by phosphoserine aminotransferase: serC (SG35_015870).
* 3-Phosphonooxypyruvate <=> 3-Phospho-D-glycerate. 3-Phospho-D-glycerate + NAD+ <=> 3-Phosphonooxypyruvate + NADH + H+ (R01513, EC 1.1.1.95). Catalysed by D-3-phosphoglycerate dehydrogenase / 2-oxoglutarate reductase: serA (SG35_007895).
* O-Phospho-L-serine => L-Cysteine. O-Phospho-L-serine + Hydrogen sulfide <=> L-Cysteine + Orthophosphate (R07274, EC 2.5.1.47). Catalysed by cysteine synthase: cysK.
* 1-Aminocyclopropane-1-carboxylate => 2-Oxobutanoate. 1-Aminocyclopropane-1-carboxylate + H2O <=> 2-Oxobutanoate + Ammonia (R00997, EC 3.5.99.7). Catalysed by 1-aminocyclopropane-1-carboxylate deaminase: SG35_023410.
* L-Methionine S-oxide => L-Methionine. L-Methionine + Thioredoxin disulfide + H2O <=> L-Methionine S-oxide + Thioredoxin (R02025, EC 1.8.4.14). Catalysed by L-methionine (R)-S-oxide reductase: SG35_016725.
* (2R)-3-Sulfolactate <=> 3-Sulfopyruvate. (2R)-3-Sulfolactate + NAD+ <=> 3-Sulfopyruvate + NADH + H+ (R07136, EC 1.1.1.37). Catalysed by malate dehydrogenase: mdh (SG35_002465).
* D-Cysteate + H2O <=> Pyruvate + HSO3- + Ammonia (R13759). Catalysed by L-cysteate sulfo-lyase: SG35_013445.

## Modules complete in this genome
* Cysteine biosynthesis, serine => cysteine (M00021)
* Methionine biosynthesis, aspartate => homoserine => methionine (M00017)
